RNA degradation - Limnohabitans sp. 63ED37-2
KEGG pathway lih03018
Organism: Limnohabitans sp. 63ED37-2 (Prokaryotes > Bacteria > Betaproteobacteria > Limnohabitans)
Derived from the reference map by orthology, which does not show that the pathway is active here.
Class: Genetic Information Processing > Folding, sorting and degradation

The correct processing, quality control and turnover of cellular RNA molecules are critical to many aspects in the expression of genetic information. In eukaryotes, two major pathways of mRNA decay exist and both pathways are initiated by poly(A) shortening of the mRNA. In the 5' to 3' pathway, this is followed by decapping which then permits the 5' to 3' exonucleolytic degradation of transcripts. In the 3' to 5' pathway, the exosome, a large multisubunit complex, plays a key role. The exosome exists in archaeal cells, too. In bacteria, endoribonuclease E, a key enzyme involved in RNA decay and processing, organizes a protein complex called degradosome. RNase E or R interacts with the phosphate-dependent exoribonuclease polynucleotide phosphorylase, DEAD-box helicases, and additional factors in the RNA-degrading complex.

[Genes]
* rppH (L63ED372_02548): RNA pyrophosphohydrolase [K08311; EC 3.6.1.-]
* rne (L63ED372_00804): Ribonuclease E [K08300; EC 3.1.26.12]
* eno (L63ED372_01454): Enolase [K01689; EC 4.2.1.11]
* pnp (L63ED372_01826): Polyribonucleotide nucleotidyltransferase [K00962; EC 2.7.7.8]
* rhlE_1 (L63ED372_00945): ATP-dependent RNA helicase RhlE [K11927; EC 5.6.2.7]
* rhlE_3 (L63ED372_02083): ATP-dependent RNA helicase RhlE [K11927; EC 5.6.2.7]
* rhlE_4 (L63ED372_02204): ATP-dependent RNA helicase RhlE [K11927; EC 5.6.2.7]
* rnr (L63ED372_01560): Ribonuclease R [K12573; EC 3.1.13.1]
* recQ_1 (L63ED372_01221): ATP-dependent DNA helicase RecQ [K03654; EC 5.6.2.4]
* recQ_2 (L63ED372_02910): ATP-dependent DNA helicase RecQ [K03654; EC 5.6.2.4]
* L63ED372_02087: hypothetical protein [K03628]
* dnaK_1 (L63ED372_00975): Chaperone protein DnaK [K04043]
* groL (L63ED372_00297): 60 kDa chaperonin [K04077; EC 5.6.1.7]
* hfq (L63ED372_01259): RNA-binding protein Hfq [K03666]
* ppk (L63ED372_02123): Polyphosphate kinase [K00937; EC 2.7.4.1]
* L63ED372_02091: Polyphosphate kinase 2 (PPK2) [K22468; EC 2.7.4.34]
* pcnB (L63ED372_01886): Poly(A) polymerase I precursor [K00970; EC 2.7.7.19]
